Organism: Microbulbifer donghaiensis. Proteins placed by automatic annotation (unreviewed entries).

Sub-pathway: L-valine from pyruvate
Step 1 of 4: acetolactate synthase (EC 2.2.1.6). Genes: SAMN04487965_3535 (A0A1M5HY26), SAMN04487965_3536 (A0A1M5HY41)
  2 pyruvate + H(+) = (2S)-2-acetolactate + CO2 [RHEA:25249]
Step 2 of 4: ketol-acid reductoisomerase (NADP(+)) (EC 1.1.1.86); ketol-acid reductoisomerase [NAD(P)(+)] (EC 1.1.1.383). Genes: ilvC (SAMN04487965_3537, A0A1M5HY71)
  (2R)-2,3-dihydroxy-3-methylbutanoate + NADP(+) = (2S)-2-acetolactate + NADPH + H(+) [RHEA:22068]
  (2R,3R)-2,3-dihydroxy-3-methylpentanoate + NADP(+) = (S)-2-ethyl-2-hydroxy-3-oxobutanoate + NADPH + H(+) [RHEA:13493]
Step 3 of 4: dihydroxy-acid dehydratase (EC 4.2.1.9). Genes: ilvD (SAMN04487965_2814, A0A1M5F6H5)
  (2R,3R)-2,3-dihydroxy-3-methylpentanoate = (S)-3-methyl-2-oxopentanoate + H2O [RHEA:27694]
  (2R)-2,3-dihydroxy-3-methylbutanoate = 3-methyl-2-oxobutanoate + H2O [RHEA:24809]
Step 4 of 4: branched-chain-amino-acid transaminase (EC 2.6.1.42). Genes: ilvE (SAMN04487965_2824, A0A1M5F844)
  L-isoleucine + 2-oxoglutarate = (S)-3-methyl-2-oxopentanoate + L-glutamate [RHEA:24801]
  L-valine + 2-oxoglutarate = 3-methyl-2-oxobutanoate + L-glutamate [RHEA:24813]
  L-leucine + 2-oxoglutarate = 4-methyl-2-oxopentanoate + L-glutamate [RHEA:18321]
Step 4 of 4: branched-chain-amino-acid transaminase (EC 2.6.1.42). Genes: SAMN04487965_2383 (A0A1M5D277)
  L-valine + 2-oxoglutarate = 3-methyl-2-oxobutanoate + L-glutamate [RHEA:24813]
  L-isoleucine + 2-oxoglutarate = (S)-3-methyl-2-oxopentanoate + L-glutamate [RHEA:24801]
  L-leucine + 2-oxoglutarate = 4-methyl-2-oxopentanoate + L-glutamate [RHEA:18321]

Pathway: L-valine biosynthesis (amino-acid biosynthesis) in Microbulbifer donghaiensis.
